Murein Biosynthesis in Desulforhopalus singaporensis DSM 12130
Subsystem of EMBL GEMs Desulforhopalus singaporensis DSM 12130, a genome-scale metabolic model of Desulforhopalus singaporensis DSM 12130. It holds 11 reactions and 6 genes.
The model file names no subsystems; reactions are grouped by the subsystem or pathway that their identifiers have in BiGG, VMH, KEGG or MetaCyc, so a group may be only a fragment of its pathway.

- H2O + Two linked disacharide pentapeptide and tripeptide murein units (uncrosslinked, middle of chain) → D-Alanine + Two linked disacharide tetrapeptide and tripeptide murein units (uncrosslinked, middle of chain) in the periplasm. Murein D,D-carboxypeptidase (murein5p3p) (periplasm) (EC 3.4.16.4), encoded by WP_092220503.1.
- 2 Undecaprenyl-diphospho-N-acetylmuramoyl-(N-acetylglucosamine)-L-ala-D-glu-meso-2,6-diaminopimeloyl-D-ala-D-ala [cytosol] → 2 H+ [cytosol] + 2 Undecaprenyl diphosphate [cytosol] + Two linked disacharide pentapeptide murein units (uncrosslinked, middle of chain) [periplasm]. Murein polymerizing transglycosylase, encoded by WP_092218816.1 or WP_092218864.1 or WP_092225361.1 or (WP_092218864.1 and WP_092221921.1).
- Two linked disacharide pentapeptide murein units (uncrosslinked, middle of chain) → D-Alanine + Two disacharide linked murein units, pentapeptide crosslinked tetrapeptide (A2pm->D-ala) (middle of chain) in the periplasm. Murein crosslinking transpeptidase 1A:(A2pm->D-ala) (periplasm), encoded by WP_092218864.1 or WP_092222742.1 or WP_092225361.1.
- H2O + Two disacharide linked murein units, pentapeptide crosslinked tetrapeptide (A2pm->D-ala) (middle of chain) → D-Alanine + Two disacharide linked murein units, tetrapeptide corsslinked tetrapeptide (A2pm->D-ala) (middle of chain) in the periplasm. Murein D,D-carboxypeptidase (murein5px4p) (periplasm) (EC 3.4.16.4), encoded by WP_092220503.1.
- Two linked disacharide pentapeptide murein units (uncrosslinked, middle of chain) → D-Alanyl-D-alanine + Two disacharide linked murein units, pentapeptide corsslinked tripeptide (A2pm->A2pm) (middle of chain) in the periplasm. Murein crosslinking transpeptidase 1B:(A2pm->A2pm) (periplasm), encoded by WP_092218864.1 or WP_092222742.1.
- H2O + Two disacharide linked murein units, pentapeptide corsslinked tripeptide (A2pm->A2pm) (middle of chain) → D-Alanyl-D-alanine + Two disacharide linked murein units, tripeptide crosslinked tripeptide (A2pm->A2pm) (middle of chain) in the periplasm. Murein L,D-carboxypeptidase (murein5px3p) (periplasm) (EC 3.4.17.13), no gene assigned.
- H2O + Two linked disacharide pentapeptide murein units (uncrosslinked, middle of chain) → D-Alanine + Two linked disacharide pentapeptide and tetrapeptide murein units (uncrosslinked, middle of chain) in the periplasm. Murein D,D-carboxypeptidase (murein5p5p) (periplasm) (EC 3.4.16.4), encoded by WP_092220503.1.
- H2O + Two linked disacharide pentapeptide and tetrapeptide murein units (uncrosslinked, middle of chain) → D-Alanine + Two linked disacharide tetrapeptide murein units (uncrosslinked, middle of chain) in the periplasm. Murein D,D-carboxypeptidase (murein5p4p) (periplasm) (EC 3.4.16.4), encoded by WP_092220503.1.
- Undecaprenyl-diphospho-N-acetylmuramoyl-(N-acetylglucosamine)-L-ala-D-glu-meso-2,6-diaminopimeloyl-D-ala-D-ala [cytosol] + Two linked disacharide pentapeptide murein units (uncrosslinked, middle of chain) [periplasm] → H+ [cytosol] + Undecaprenyl diphosphate [cytosol] + Three linked disacharide pentapeptide murein units (uncrosslinked, middle of chain) [periplasm]. Murein polymerizing transglycosylase 2 (three linked units), encoded by WP_092218864.1 or (WP_092218864.1 and WP_092221921.1).
- Three linked disacharide pentapeptide murein units (uncrosslinked, middle of chain) → 2 D-Alanine + Three disacharide linked murein units (pentapeptide crosslinked tetrapeptide (A2pm->D-ala) tetrapeptide corsslinked tetrapeptide (A2pm->D-ala)) (middle of chain) in the periplasm. Murein crosslinking transpeptidase 1A:(A2pm->D-ala) (periplasm), encoded by WP_092218864.1 or WP_092222742.1 or WP_092225361.1.
- H2O + Three disacharide linked murein units (pentapeptide crosslinked tetrapeptide (A2pm->D-ala) tetrapeptide corsslinked tetrapeptide (A2pm->D-ala)) (middle of chain) → D-Alanine + Three disacharide linked murein units (tetrapeptide crosslinked tetrapeptide (A2pm->D-ala) & tetrapeptide corsslinked tetrapeptide (A2pm->D-ala)) (middle of chain) in the periplasm. Murein D,D-carboxypeptidase (murein5px4px4p) (periplasm) (EC 3.4.16.4), encoded by WP_092220503.1.

Genes: WP_092218864.1, WP_092222742.1, WP_092225361.1, WP_092220503.1, WP_092218816.1, WP_092221921.1